UDP-alpha-D-glucuronate biosynthesis in Trichinella spiralis

Class: Nucleotide-sugar biosynthesis. Proteins placed by automatic annotation (unreviewed entries).

Sub-pathway: UDP-alpha-D-glucuronate from UDP-alpha-D-glucose
Step 1 of 1: UDP-glucose 6-dehydrogenase (EC 1.1.1.22). Genes: sgl (T01_15693, A0A0V1BEC4)
  UDP-alpha-D-glucose + 2 NAD(+) + H2O = UDP-alpha-D-glucuronate + 2 NADH + 3 H(+) [RHEA:23596]
